Streptomycin biosynthesis - Phyllobacterium meliloti
KEGG pathway pmel00521
Organism: Phyllobacterium meliloti (Prokaryotes > Bacteria > Alphaproteobacteria > Phyllobacterium)
Genes are placed on KEGG's reference pathway by orthology. The organism may not use every step.
Class: Metabolism > Biosynthesis of other secondary metabolites

Streptomycin is an aminocyclitol-aminoglycoside antibiotic produced by Streptomyces griseus. Streptomycin consists of aminocyclitol (streptidine), 6-deoxyhexose (streptose), and N-methyl-L-glucosamine moieties, which are formed by independent biosynthetic pathways. All of the moieties are derived from D-glucose. The streptidine moiety is synthesized via myo-inositol, which is then oxidized at C-1 and transaminated to give scyllo-inosamine. After phosphorylation, the compound is transamidinated by arginine. The same procedure is repeated at the C-3 position. The streptose moiety is made from D-glucose via a dTDP-glucose pathway. The exact biosynthetic route for the N-methyl-L-glucosamine moiety is unknown, though the biosynthetic gene cluster have been proposed.

dTDP-L-Rha biosynthesis, Glc-1P => dTDP-L-Rha (module M00793, complete in this genome)
(1) D-Glucose 1-phosphate => dTDP-glucose. dTTP + D-Glucose 1-phosphate <=> Diphosphate + dTDP-glucose (R02328, EC 2.7.7.24). Catalysed by glucose-1-phosphate thymidylyltransferase: rfbA (LLE53_019410).
(2) dTDP-glucose => dTDP-4-oxo-6-deoxy-D-glucose. dTDP-glucose <=> dTDP-4-oxo-6-deoxy-D-glucose + H2O (R06513, EC 4.2.1.46). Catalysed by dTDP-glucose 4,6-dehydratase: rfbB (LLE53_019400).
(3) dTDP-4-oxo-6-deoxy-D-glucose <=> dTDP-4-dehydro-beta-L-rhamnose (R06514, EC 5.1.3.13). Catalysed by dTDP-4-dehydrorhamnose 3,5-epimerase: rfbC (LLE53_019405).
(4) dTDP-4-dehydro-beta-L-rhamnose => dTDP-L-rhamnose. dTDP-L-rhamnose + NADP+ <=> dTDP-4-dehydro-beta-L-rhamnose + NADPH + H+ (R02777, EC 1.1.1.133). Catalysed by dTDP-4-dehydrorhamnose reductase: rfbD (LLE53_019395).

Further reactions
D-Glucose 1-phosphate <=> D-Glucose 6-phosphate (R08639, EC 5.4.2.2). Catalysed by phosphoglucomutase: LLE53_013310.
1D-myo-Inositol 3-phosphate => myo-Inositol. 1D-myo-Inositol 3-phosphate + H2O <=> myo-Inositol + Orthophosphate (R01187, EC 3.1.3.25). Catalysed by myo-inositol-1(or 4)-monophosphatase: LLE53_001830, LLE53_011170, LLE53_017130.
myo-Inositol => 2,4,6/3,5-Pentahydroxycyclohexanone. myo-Inositol + NAD+ <=> 2,4,6/3,5-Pentahydroxycyclohexanone + NADH + H+ (R01183, EC 1.1.1.18). Catalysed by myo-inositol 2-dehydrogenase / D-chiro-inositol 1-dehydrogenase: iolG (LLE53_000675).
D-Glucose => D-Glucose 6-phosphate. ATP + D-Glucose <=> ADP + D-Glucose 6-phosphate (R00299, EC 2.7.1.2). Catalysed by glucokinase: LLE53_014800.

Compounds on the reference map, across all species
D-Glucose; D-Glucose 6-phosphate; D-Glucose 1-phosphate; myo-Inositol; Streptomycin; dTDP-4-dehydro-beta-L-rhamnose; 2,4,6/3,5-Pentahydroxycyclohexanone; dTDP-glucose; Streptidine 6-phosphate; Streptomycin 6-phosphate; 1-Amino-1-deoxy-scyllo-inositol; Dihydrostreptomycin 6-phosphate; 1-Amino-1-deoxy-scyllo-inositol 4-phosphate; 1-Guanidino-1-deoxy-scyllo-inositol 4-phosphate; 1D-1-Guanidino-3-amino-1,3-dideoxy-scyllo-inositol; dTDP-L-rhamnose; dTDP-L-dihydrostreptose; 1D-myo-Inositol 3-phosphate; 1-Guanidino-1-deoxy-scyllo-inositol; 1D-1-Guanidino-1-deoxy-3-dehydro-scyllo-inositol; O-(1->4)-alpha-L-Dihydrostreptosyl-streptidine 6-phosphate; NDP-N-methyl-L-glucosamine; N1-Amidinostreptamine 6-phosphate; dTDP-4-oxo-6-deoxy-D-glucose

Modules complete in this genome
dTDP-L-Rha biosynthesis, Glc-1P => dTDP-L-Rha (M00793)

Drugs
Streptomycin (INN)

Related pathways
Polyketide sugar unit biosynthesis
